Organism: Methanolobus vulcani. Proteins placed by automatic annotation (unreviewed entries).

Sub-pathway: dUMP from dCTP (dUTP route)
Step 2 of 2: dUTP diphosphatase (EC 3.6.1.23). Genes: dut (SAMN04488589_1300, A0A7Z7AZ42), dut (FKV42_07420, A0A7Z8KQE1)
  dUTP + H2O = dUMP + diphosphate + H(+) [RHEA:10248]

Pathway: dUMP biosynthesis (pyrimidine metabolism) in Methanolobus vulcani.
